# Cell wall organisation > pectin > modification and degradation > pectin acetylation > pectin acetylesterase (PAE)

Organism: Physcomitrium patens
Source: MapMan bin assignment (MapMan store resource 542)

Genes assigned to this bin (1):
- pp3c7_3640v3.1

Identifier: 21.3.5.4.3
Parent bin: Cell wall organisation > pectin > modification and degradation > pectin acetylation
